One subsystem of EMBL GEMs Actinomadura oligospora ATCC 43269, a genome-scale metabolic model of Actinomadura oligospora ATCC 43269: 4 reactions and 4 genes.
The model file names no subsystems; reactions are grouped by the subsystem or pathway that their identifiers have in BiGG, VMH, KEGG or MetaCyc, so a group may be only a fragment of its pathway.

- 2-Oxoglutarate + CoA + H+ + Oxidized ferredoxin => CO2 + Succinyl-CoA + Reduced ferredoxin in the cytosol. 2-oxoglutarate synthase (rev) (EC 1.2.7.3), no gene assigned.
- ATP + Bicarbonate + Pyruvate => ADP + H+ + Oxaloacetate + Phosphate in the cytosol. Pyruvate carboxylase (EC 6.4.1.1), encoded by WP_026416782.1.
- NAD+ + Dihydrolipoamide => H+ + NADH + Lipoamide in the cytosol. Pyruvate dehydrogenase (dihydrolipoamide dehydrogenase) reversible (EC 1.8.1.4), encoded by WP_026416026.1 or (WP_026414460.1 and WP_026415556.1).
- 2-Oxoglutarate + H+ + Lipoamide <=> CO2 + S Succinyldihydrolipoamide in the cytosol. Oxoglutarate dehydrogenase (lipoamide) (EC 1.2.4.2), no gene assigned.

Subsystem: TCA cycle